Organism: Ustilaginoidea virens. Proteins placed by automatic annotation (unreviewed entries).

Sub-pathway: UDP-alpha-D-glucuronate from UDP-alpha-D-glucose
Step 1 of 1: UDP-glucose 6-dehydrogenase (EC 1.1.1.22). Genes: UV8b_00253 (A0A063BWG5)
  UDP-alpha-D-glucose + 2 NAD(+) + H2O = UDP-alpha-D-glucuronate + 2 NADH + 3 H(+) [RHEA:23596]

Pathway: UDP-alpha-D-glucuronate biosynthesis (nucleotide-sugar biosynthesis) in Ustilaginoidea virens.
